Pathway: Bacterial chemotaxis - Sphingomonas changnyeongensis
KEGG pathway schy02030
Organism: Sphingomonas changnyeongensis (Prokaryotes > Bacteria > Alphaproteobacteria > Sphingomonas)
Genes are placed on KEGG's reference pathway by orthology. The organism may not use every step.
Class: Cellular Processes > Cell motility

## Interactions and regulation (reference wiring, genes placed by orthology)
Key: -> activation, -| inhibition, => induced expression, =| repressed expression, --- binding, -+- dissociation, ..> indirect effect, -/- lost interaction, ... state change.
GVO57_00905 [cheA]/GVO57_01695 [cheA] -> GVO57_00900 [cheY] group (GVO57_00900 [cheY], GVO57_00915 [cheY], GVO57_01675 [cheY], GVO57_01700 [cheY], GVO57_08300 [cheY]); cheB (phosphorylation)
cheB -> GVO57_00875 [mcp] group (GVO57_00875 [mcp], GVO57_01420 [mcp], GVO57_04780 [mcp], GVO57_05760 [mcp], GVO57_06695 [mcp], GVO57_08165 [mcp], GVO57_08350 [mcp], GVO57_08650 [mcp], GVO57_09260 [mcp], GVO57_13185 [mcp]) (demethylation, inhibition)
GVO57_00875 [mcp] group -> the complex of GVO57_01690 [cheW]/GVO57_08295 [cheW] + GVO57_00905 [cheA]/GVO57_01695 [cheA]
GVO57_00900 [cheY] group ..> the complex of fliN + GVO57_04150 [fliM] + fliG/GVO57_01575 [fliG]
the complex of fliN + GVO57_04150 [fliM] + fliG/GVO57_01575 [fliG] ..> the complex of motA + GVO57_01660 [motB]/GVO57_03985 [motB]
GVO57_01670 [cheD] -> GVO57_00875 [mcp] group
GVO57_00895 [cheR]/GVO57_08310 [cheR] -> GVO57_00875 [mcp] group (methylation, inhibition)
fliN -| GVO57_00900 [cheY] group (dephosphorylation)

## Genes
GVO57_00875: methyl-accepting chemotaxis protein [K03406]
GVO57_01420: chemotaxis protein [K03406]
GVO57_04780: chemotaxis protein [K03406]
GVO57_05760: HAMP domain-containing protein [K03406]
GVO57_06695: methyl-accepting chemotaxis protein [K03406]
GVO57_08165: chemotaxis protein [K03406]
GVO57_08350: chemotaxis protein [K03406]
GVO57_08650: HAMP domain-containing protein [K03406]
GVO57_09260: chemotaxis protein [K03406]
GVO57_13185: HAMP domain-containing protein [K03406]
GVO57_00905: chemotaxis protein CheA [K03407; EC 2.7.13.3]
GVO57_01695: chemotaxis protein CheA [K03407; EC 2.7.13.3]
GVO57_01690: chemotaxis protein CheW [K03408]
GVO57_08295: chemotaxis protein CheW [K03408]
GVO57_00900: response regulator [K03413]
GVO57_00915: response regulator [K03413]
GVO57_01675: response regulator [K03413]
GVO57_01700: response regulator [K03413]
GVO57_08300: response regulator [K03413]
cheB (GVO57_00885): chemotaxis-specific protein-glutamate methyltransferase CheB [K03412; EC 3.1.1.61, 3.5.1.44]
cheB (GVO57_01680): chemotaxis-specific protein-glutamate methyltransferase CheB [K03412; EC 3.1.1.61, 3.5.1.44]
cheB (GVO57_08305): chemotaxis-specific protein-glutamate methyltransferase CheB [K03412; EC 3.1.1.61, 3.5.1.44]
GVO57_01670: chemotaxis protein CheD [K03411; EC 3.5.1.44]
GVO57_00895: chemotaxis protein [K00575; EC 2.1.1.80]
GVO57_08310: protein-glutamate O-methyltransferase CheR [K00575; EC 2.1.1.80]
GVO57_01575: flagellar motor switch protein FliG [K02410]
fliG (GVO57_04120): flagellar motor switch protein FliG [K02410]
GVO57_04150: flagellar motor switch protein FliM [K02416]
fliN (GVO57_01560): flagellar motor switch protein FliN [K02417]
fliN (GVO57_04155): flagellar motor switch protein FliN [K02417]
motA (GVO57_01710): flagellar motor stator protein MotA [K02556]
motA (GVO57_03990): flagellar motor stator protein MotA [K02556]
GVO57_01660: OmpA family protein [K02557]
GVO57_03985: OmpA family protein [K02557]
